Organism: Pan troglodytes

Ligands in cell-cell communication lists:
CLCF1: listed by ConnectomeDB2025; inferred from the human pair; PMID 10966616, 11285233
CNTF: listed by ConnectomeDB2025; inferred from the human pair; PMID 16051226
CRLF1: listed by ConnectomeDB2025; inferred from the human pair; PMID 10966616, 11285233, 11294841
CTF1: listed by ConnectomeDB2025; inferred from the human pair; PMID 11834704
EBI3: listed by ConnectomeDB2025; inferred from the human pair; PMID 28280243
IL11: listed by ConnectomeDB2025; inferred from the human pair; PMID 10948192, 7957045
IL12A: listed by ConnectomeDB2025; inferred from the human pair; PMID 22306691
IL27: listed by ConnectomeDB2025; inferred from the human pair; PMID 21057510
IL6: listed by ConnectomeDB2025; inferred from the human pair; PMID 9694899
LIF: listed by ConnectomeDB2025; inferred from the human pair; PMID 16051226, 9568895
OSM: listed by ConnectomeDB2025; inferred from the human pair; PMID 10854424, 10997905, 16051226, 8999038

Receptor: IL6ST